Fatty acid beta-oxidation in Galbibacter marinus

Class: Lipid metabolism. Proteins placed by automatic annotation (unreviewed entries).

Member: 3-hydroxyacyl-CoA dehydrogenase (EC 1.1.1.35). Genes: I215_07626 (K2P2T8)
  a (3S)-3-hydroxyacyl-CoA + NAD(+) = a 3-oxoacyl-CoA + NADH + H(+) [RHEA:22432]
